5-phospho-alpha-D-ribose 1-diphosphate biosynthesis in Sphingomonas paucimobilis NBRC 13935

Class: Metabolic intermediate biosynthesis. Proteins placed by automatic annotation (unreviewed entries).

Sub-pathway: 5-phospho-alpha-D-ribose 1-diphosphate from D-ribose 5-phosphate (route I)
Step 1 of 1: ribose-phosphate diphosphokinase (EC 2.7.6.1). Genes: prsA (SP6_29_00490, A0A0C9NC31)
  D-ribose 5-phosphate + ATP = 5-phospho-alpha-D-ribose 1-diphosphate + AMP + H(+) [RHEA:15609]
